Organism: Brevibacillus fortis. Proteins placed by automatic annotation (unreviewed entries).

Sub-pathway: UDP-N-acetyl-alpha-D-glucosamine from N-acetyl-alpha-D-glucosamine 1-phosphate
Step 1 of 1: UDP-N-acetylglucosamine diphosphorylase (EC 2.7.7.23); glucosamine-1-phosphate N-acetyltransferase (EC 2.3.1.157). Genes: glmU (C7R93_11410, A0A2P7VAQ3), glmU (C7R93_01380, A0A2P7VNC5)
  N-acetyl-alpha-D-glucosamine 1-phosphate + UTP + H(+) = UDP-N-acetyl-alpha-D-glucosamine + diphosphate [RHEA:13509]
  alpha-D-glucosamine 1-phosphate + acetyl-CoA = N-acetyl-alpha-D-glucosamine 1-phosphate + CoA + H(+) [RHEA:13725]

Pathway: UDP-N-acetyl-alpha-D-glucosamine biosynthesis (nucleotide-sugar biosynthesis) in Brevibacillus fortis.
